Retinol metabolism in Rhizobium leguminosarum bv. viciae (strain 3841)
Subsystem of Path2Models BMID000000141475, a genome-scale metabolic model of Rhizobium leguminosarum bv. viciae (strain 3841). It holds 2 reactions and 12 genes.
The model assigns no subsystems; reactions are grouped by the KEGG pathway of their KEGG reaction, so a group may be only a fragment of its pathway. Arrows are two-way because the pipeline did not curate directions.

- H(+) + NADH(2-) + retinal <-> all-trans-retinol + NAD(+) in the intracellular. retinol:NAD+ oxidoreductase (EC 1.1.1.1, 1.1.1.105), encoded by RL_RS01620 [RL0310] or RL_RS06910 [RL1325] or RL_RS09770 [RL1876] or RL_RS14525 [RL2813] or RL_RS17215 [RL3344] or RL_RS28050 [pRL100135] or RL_RS33145 [pRL120042] or RL_RS33835 [pRL120182] or RL_RS35520 [pRL120524] or RL_RS35925 [pRL120602] or adhP [pRL90027] or RL_RS26365 [pRL90098].
- H(+) + retinal + NADPH <-> all-trans-retinol + NADP(+) in the intracellular. retinol: NADP+ oxidoreductase (EC 1.1.1.-, 1.1.1.105, 1.1.1.300), encoded by RL_RS01620 [RL0310] or RL_RS06910 [RL1325] or RL_RS09770 [RL1876] or RL_RS14525 [RL2813] or RL_RS17215 [RL3344] or RL_RS28050 [pRL100135] or RL_RS33145 [pRL120042] or RL_RS33835 [pRL120182] or RL_RS35520 [pRL120524] or RL_RS35925 [pRL120602] or adhP [pRL90027] or RL_RS26365 [pRL90098].